Ubiquinone and other terpenoid-quinone biosynthesis - Christiangramia fulva
KEGG pathway grs00130
Organism: Christiangramia fulva (Prokaryotes > Bacteria > Bacteroidota > Christiangramia)
Genes are placed on KEGG's reference pathway by orthology. The organism may not use every step.
Class: Metabolism > Metabolism of cofactors and vitamins

Menaquinone biosynthesis, chorismate (+ polyprenyl-PP) => menaquinol (module M00116, partly present)
1) Chorismate <=> Isochorismate (R01717, EC 5.4.4.2). Catalysed by isochorismate synthase: C7S20_17710.
2) Isochorismate => 2-Succinyl-5-enolpyruvyl-6-hydroxy-3-cyclohexene-1-carboxylate. Isochorismate + 2-Oxoglutarate <=> 2-Succinyl-5-enolpyruvyl-6-hydroxy-3-cyclohexene-1-carboxylate + CO2 (R08165, EC 2.2.1.9). Catalysed by 2-succinyl-5-enolpyruvyl-6-hydroxy-3-cyclohexene-1-carboxylate synthase: C7S20_17705.
3) 2-Succinyl-5-enolpyruvyl-6-hydroxy-3-cyclohexene-1-carboxylate => (1R,6R)-6-Hydroxy-2-succinylcyclohexa-2,4-diene-1-carboxylate. Reaction R08166. No gene is listed for this step.
4) (1R,6R)-6-Hydroxy-2-succinylcyclohexa-2,4-diene-1-carboxylate => 2-Succinylbenzoate. Reaction R04031. No gene is listed for this step.
5) 2-Succinylbenzoate => 2-Succinylbenzoyl-CoA. ATP + 2-Succinylbenzoate + CoA <=> AMP + Diphosphate + 2-Succinylbenzoyl-CoA (R04030, EC 6.2.1.26). Catalysed by o-succinylbenzoate---CoA ligase: C7S20_11370.
6) 2-Succinylbenzoyl-CoA <=> 1,4-Dihydroxy-2-naphthoyl-CoA. 2-Succinylbenzoyl-CoA <=> 1,4-Dihydroxy-2-naphthoyl-CoA + H2O (R07263, EC 4.1.3.36). Catalysed by naphthoate synthase: C7S20_17675.
7) 1,4-Dihydroxy-2-naphthoyl-CoA => 1,4-Dihydroxy-2-naphthoate. 1,4-Dihydroxy-2-naphthoyl-CoA + H2O <=> 1,4-Dihydroxy-2-naphthoate + CoA (R07262, EC 3.1.2.28). Catalysed by 1,4-dihydroxy-2-naphthoyl-CoA hydrolase: C7S20_17715.
8) 1,4-Dihydroxy-2-naphthoate + all-trans-Polyprenyl diphosphate => Demethylmenaquinol. all-trans-Polyprenyl diphosphate + 1,4-Dihydroxy-2-naphthoate <=> Demethylmenaquinol + Diphosphate + CO2 (R10757, EC 2.5.1.74). Catalysed by 1,4-dihydroxy-2-naphthoate polyprenyltransferase: C7S20_11350.
9) Demethylmenaquinol => Menaquinol. Demethylmenaquinol + S-Adenosyl-L-methionine <=> Menaquinol + S-Adenosyl-L-homocysteine (R09736, EC 2.1.1.163). Catalysed by demethylmenaquinone methyltransferase / 2-methoxy-6-polyprenyl-1,4-benzoquinol methylase: C7S20_09790.

Further reactions
  2-Methoxy-6-all-trans-polyprenyl-1,4-benzoquinol => 5-Methoxy-2-methyl-3-(all-trans-polyprenyl)benzene-1,4-diol. S-Adenosyl-L-methionine + 2-Methoxy-6-all-trans-polyprenyl-1,4-benzoquinol <=> S-Adenosyl-L-homocysteine + 5-Methoxy-2-methyl-3-(all-trans-polyprenyl)benzene-1,4-diol (R09737, EC 2.1.1.201). Catalysed by demethylmenaquinone methyltransferase / 2-methoxy-6-polyprenyl-1,4-benzoquinol methylase: C7S20_09790.
  3-(4-Hydroxyphenyl)pyruvate => Homogentisate. 3-(4-Hydroxyphenyl)pyruvate + Oxygen <=> Homogentisate + CO2 (R02521, EC 1.13.11.27). Catalysed by 4-hydroxyphenylpyruvate dioxygenase: hppD (C7S20_06565).
  2-Polyprenyl-6-methoxy-1,4-benzoquinone + S-Adenosyl-L-methionine <=> 2-Polyprenyl-3-methyl-6-methoxy-1,4-benzoquinone + S-Adenosyl-L-homocysteine (R08774). Catalysed by demethylmenaquinone methyltransferase / 2-methoxy-6-polyprenyl-1,4-benzoquinol methylase: C7S20_09790.
